beta-Alanine metabolism - Martelella endophytica
KEGG pathway mey00410
Organism: Martelella endophytica (Prokaryotes > Bacteria > Alphaproteobacteria > Martelella)
Derived from the reference map by orthology, which does not show that the pathway is active here.
Class: Metabolism > Metabolism of other amino acids

Pyrimidine degradation, uracil => beta-alanine, thymine => 3-aminoisobutanoate (module M00046, complete in this genome)
1) Uracil <=> 5,6-Dihydrouracil. 5,6-Dihydrouracil + NAD+ <=> Uracil + NADH + H+ (R00977, EC 1.3.1.1). Catalysed by dihydropyrimidine dehydrogenase (NAD+) subunit PreT: TM49_21775; dihydropyrimidine dehydrogenase (NAD+) subunit PreA: TM49_21780.
2) 5,6-Dihydrouracil <=> 3-Ureidopropionate. 5,6-Dihydrouracil + H2O <=> 3-Ureidopropionate (R02269, EC 3.5.2.2). Catalysed by dihydropyrimidinase: TM49_03535, TM49_21810.
3) 3-Ureidopropionate <=> beta-Alanine. 3-Ureidopropionate + H2O <=> beta-Alanine + CO2 + Ammonia (R00905, EC 3.5.1.6). Catalysed by beta-ureidopropionase / N-carbamoyl-L-amino-acid hydrolase: TM49_05210, TM49_10195, TM49_21795.
4) New starting compound: Thymine => (R)-5,6-Dihydrothymine. (R)-5,6-Dihydrothymine + NAD+ <=> Thymine + NADH + H+ (R11026, EC 1.3.1.1). Catalysed by dihydropyrimidine dehydrogenase (NAD+) subunit PreT: TM49_21775; dihydropyrimidine dehydrogenase (NAD+) subunit PreA: TM49_21780.
5) (R)-5,6-Dihydrothymine => (R)-3-Ureidoisobutyrate. (R)-5,6-Dihydrothymine + H2O <=> (R)-3-Ureidoisobutyrate (R03055, EC 3.5.2.2). Catalysed by dihydropyrimidinase: TM49_03535, TM49_21810.
6) (R)-3-Ureidoisobutyrate => (R)-3-Amino-2-methylpropanoate. (R)-3-Ureidoisobutyrate + H2O <=> (R)-3-Amino-2-methylpropanoate + CO2 + Ammonia (R04666, EC 3.5.1.6). Catalysed by beta-ureidopropionase / N-carbamoyl-L-amino-acid hydrolase: TM49_05210, TM49_10195, TM49_21795.

Further reactions
* 3-Oxopropanoate => Acetyl-CoA. 3-Oxopropanoate + CoA + NAD+ <=> Acetyl-CoA + CO2 + NADH + H+ (R00705, EC 1.2.1.18, 1.2.1.27). Catalysed by malonate-semialdehyde dehydrogenase (acetylating) / methylmalonate-semialdehyde dehydrogenase: TM49_19785.
* 3-Oxopropanoate => Acetyl-CoA. 3-Oxopropanoate + CoA + NADP+ <=> Acetyl-CoA + CO2 + NADPH + H+ (R00706, EC 1.2.1.18). Catalysed by malonate-semialdehyde dehydrogenase (acetylating) / methylmalonate-semialdehyde dehydrogenase: TM49_19785.
* 3-Oxopropanoate <=> beta-Alanine. L-Alanine + 3-Oxopropanoate <=> Pyruvate + beta-Alanine (R00907, EC 2.6.1.18). Catalysed by beta-alanine--pyruvate transaminase: TM49_08285.
* beta-Alanine <=> 3-Oxopropanoate. beta-Alanine + 2-Oxoglutarate <=> 3-Oxopropanoate + L-Glutamate (R00908, EC 2.6.1.19). Catalysed by 4-aminobutyrate aminotransferase: TM49_02805.
* L-Aspartate => beta-Alanine. L-Aspartate <=> beta-Alanine + CO2 (R00489, EC 4.1.1.15). Catalysed by glutamate decarboxylase: TM49_03605.
* 3-Aminopropanal => beta-Alanine. 3-Aminopropanal + NAD+ + H2O <=> beta-Alanine + NADH + H+ (R00904, EC 1.2.1.3). Catalysed by aldehyde dehydrogenase (NAD+): TM49_09110, TM49_09675.
* 4-Aminobutyraldehyde => 4-Aminobutanoate. 4-Aminobutyraldehyde + NAD+ + H2O <=> 4-Aminobutanoate + NADH + H+ (R02549, EC 1.2.1.19, 1.2.1.3). Catalysed by aldehyde dehydrogenase (NAD+): TM49_09110, TM49_09675; aminobutyraldehyde dehydrogenase: TM49_02560.

Modules complete in this genome
* Pyrimidine degradation, uracil => beta-alanine, thymine => 3-aminoisobutanoate (M00046)
